Tryptophan metabolism - Zymomonas mobilis subsp. mobilis CP4 = NRRL B-14023
KEGG pathway zmi00380
Organism: Zymomonas mobilis subsp. mobilis CP4 = NRRL B-14023 (Prokaryotes > Bacteria > Alphaproteobacteria > Zymomonas)
Projected from a reference pathway through KEGG orthologs, so not all of it need apply to this organism.
Class: Metabolism > Amino acid metabolism

## Reactions
3-Hydroxyanthranilate => Cinnavalininate. 2 3-Hydroxyanthranilate + 4 Oxygen <=> Cinnavalininate + 2 Superoxide + 2 Hydrogen peroxide + 2 H+ (R02670, EC 1.11.1.6). Catalysed by catalase: ZCP4_0396.
3-Indoleacetonitrile => Indole-3-acetate. 3-Indoleacetonitrile + 2 H2O <=> Indole-3-acetate + Ammonia (R03093, EC 3.5.5.1). Catalysed by nitrilase: ZCP4_0127.
2-Oxoadipate => Glutaryl-CoA. 2-Oxoadipate + CoA + NAD+ <=> Glutaryl-CoA + CO2 + NADH + H+ (R01933, EC 1.2.1.-). Catalysed by dihydrolipoyl dehydrogenase: ZCP4_0771.
